A KEGG organism pathway
Organism: Catellatospora sp. IY07-71 (Prokaryotes > Bacteria > Actinomycetota > Catellatospora)
The steps and any description are KEGG's general ones. This genome's genes are matched to them by orthology.

## Reaction sequence 1
Step 1: Acetyl-CoA <=> Acetyl phosphate. Acetyl-CoA + Orthophosphate <=> CoA + Acetyl phosphate (R00230, EC 2.3.1.8). Catalysed by phosphate acetyltransferase: pta (CS0771_20740).
Step 2: Acetyl phosphate <=> Acetate. ATP + Acetate <=> ADP + Acetyl phosphate (R00315, EC 2.7.2.1). Catalysed by acetate kinase: ackA (CS0771_20730).

## Reaction sequence 2 (genes listed for only part of it)
Step 1: Acetyl-CoA => Pyruvate. 2 Reduced ferredoxin + Acetyl-CoA + CO2 + 2 H+ <=> 2 Oxidized ferredoxin + Pyruvate + CoA (R01196, EC 1.2.7.11). Catalysed by 2-oxoglutarate/2-oxoacid ferredoxin oxidoreductase subunit alpha: CS0771_08360; 2-oxoglutarate/2-oxoacid ferredoxin oxidoreductase subunit beta: CS0771_08370.
Step 2: Pyruvate => Phosphoenolpyruvate. ATP + Pyruvate + H2O <=> AMP + Phosphoenolpyruvate + Orthophosphate (R00199, EC 2.7.9.2). Catalysed by pyruvate, water dikinase: CS0771_66960. Alternatively: ATP + Pyruvate + Orthophosphate <=> AMP + Phosphoenolpyruvate + Diphosphate (R00206, EC 2.7.9.1). Catalysed by pyruvate, orthophosphate dikinase: CS0771_76930.
Step 3: Phosphoenolpyruvate => Oxaloacetate. Orthophosphate + Oxaloacetate <=> H2O + Phosphoenolpyruvate + CO2 (R00345, EC 4.1.1.31). Catalysed by phosphoenolpyruvate carboxylase: ppc (CS0771_05640).
Step 4: Oxaloacetate => (S)-Malate. (S)-Malate + NAD+ <=> Oxaloacetate + NADH + H+ (R00342, EC 1.1.1.37). Catalysed by malate dehydrogenase: mdh (CS0771_05850).
Step 5: (S)-Malate <=> Fumarate. (S)-Malate <=> Fumarate + H2O (R01082, EC 4.2.1.2). Catalysed by fumarate hydratase, class I: CS0771_09940; fumarate hydratase, class II: fumC (CS0771_09870).
Step 6: Fumarate <=> Succinate. Quinone + Succinate <=> Hydroquinone + Fumarate (R02164, EC 1.3.5.1). Catalysed by succinate dehydrogenase flavoprotein subunit: sdhA_2 (CS0771_51410), sdhA_1 (CS0771_19380); succinate dehydrogenase iron-sulfur subunit: CS0771_51420, CS0771_19370; succinate dehydrogenase cytochrome b subunit: CS0771_51400.
Step 7: Succinate => Succinyl-CoA. ATP + Succinate + CoA <=> ADP + Orthophosphate + Succinyl-CoA (R00405, EC 6.2.1.5). Catalysed by succinyl-CoA synthetase alpha subunit: CS0771_06000; succinyl-CoA synthetase beta subunit: sucC1 (CS0771_06010).
Step 8: Succinyl-CoA => 2-Oxoglutarate. 2 Reduced ferredoxin + Succinyl-CoA + CO2 + 2 H+ <=> 2 Oxidized ferredoxin + 2-Oxoglutarate + CoA (R01197, EC 1.2.7.11, 1.2.7.3). Catalysed by 2-oxoglutarate/2-oxoacid ferredoxin oxidoreductase subunit alpha: CS0771_08360; 2-oxoglutarate/2-oxoacid ferredoxin oxidoreductase subunit beta: CS0771_08370.
Step 9: 2-Oxoglutarate => Isocitrate. Isocitrate + NADP+ <=> 2-Oxoglutarate + CO2 + NADPH + H+ (R00267, EC 1.1.1.42). Catalysed by isocitrate dehydrogenase: icd (CS0771_05820).
Step 10: Isocitrate => cis-Aconitate. Isocitrate <=> cis-Aconitate + H2O (R01900, EC 4.2.1.3). Catalysed by aconitate hydratase: CS0771_71720.
Step 11: cis-Aconitate => Citrate. Citrate <=> cis-Aconitate + H2O (R01325, EC 4.2.1.3). Catalysed by aconitate hydratase: CS0771_71720.
Step 12: Citrate => (3S)-Citryl-CoA. Reaction R01322. No gene is listed for this step.
Step 13: (3S)-Citryl-CoA => Oxaloacetate + Acetyl-CoA. Reaction R00354. No gene is listed for this step.

## Further reactions
- Acetyl-CoA => Malonyl-CoA. ATP + Acetyl-CoA + HCO3- <=> ADP + Orthophosphate + Malonyl-CoA (R00742, EC 6.4.1.2). Catalysed by acetyl-CoA carboxylase, biotin carboxylase subunit: CS0771_73110, CS0771_12680; acetyl-CoA carboxylase biotin carboxyl carrier protein: CS0771_73120, CS0771_20520.
- (S)-Methylmalonyl-CoA => (R)-Methylmalonyl-CoA. (R)-Methylmalonyl-CoA <=> (S)-Methylmalonyl-CoA (R02765, EC 5.1.99.1). Catalysed by methylmalonyl-CoA/ethylmalonyl-CoA epimerase: mce (CS0771_21980).
- (R)-Methylmalonyl-CoA <=> Succinyl-CoA (R00833, EC 5.4.99.2). Catalysed by methylmalonyl-CoA mutase, N-terminal domain: CS0771_18660.
- Acetoacetyl-CoA => Acetyl-CoA. 2 Acetyl-CoA <=> CoA + Acetoacetyl-CoA (R00238, EC 2.3.1.9). Catalysed by acetyl-CoA C-acetyltransferase: atoB_2 (CS0771_76040), CS0771_05310, atoB_1 (CS0771_14740), CS0771_21990.
- 10-Formyltetrahydrofolate => 5,10-Methenyltetrahydrofolate. 5,10-Methenyltetrahydrofolate + H2O <=> 10-Formyltetrahydrofolate + H+ (R01655, EC 3.5.4.9). Catalysed by methylenetetrahydrofolate dehydrogenase (NADP+) / methenyltetrahydrofolate cyclohydrolase: folD (CS0771_51730).
- 5,10-Methenyltetrahydrofolate => 5,10-Methylenetetrahydrofolate. 5,10-Methylenetetrahydrofolate + NADP+ <=> 5,10-Methenyltetrahydrofolate + NADPH (R01220, EC 1.5.1.5). Catalysed by methylenetetrahydrofolate dehydrogenase (NADP+) / methenyltetrahydrofolate cyclohydrolase: folD.
- 5,10-Methylenetetrahydrofolate => 5-Methyltetrahydrofolate. 5-Methyltetrahydrofolate + NAD+ <=> 5,10-Methylenetetrahydrofolate + NADH + H+ (R07168, EC 1.5.1.54). Catalysed by methylenetetrahydrofolate reductase (NADH): CS0771_73940.
- Acetate => Acetyl-CoA. ATP + Acetate + CoA <=> AMP + Diphosphate + Acetyl-CoA (R00235, EC 6.2.1.1). Catalysed by acetyl-CoA synthetase: acsA_2 (CS0771_53660), acsA_1 (CS0771_16550).

Name of this pathway: Carbon fixation pathways in prokaryotes - Catellatospora sp. IY07-71
KEGG pathway cati00720
Class: Metabolism > Energy metabolism

## Modules complete in this genome
- Phosphate acetyltransferase-acetate kinase pathway, acetyl-CoA => acetate (M00579)
